Organism: Adhaeretor mobilis. Proteins placed by automatic annotation (unreviewed entries).

Member: anhydro-N-acetylmuramic acid kinase (EC 2.7.1.170). Genes: anmK (HG15A2_15370, A0A517MTQ6)
  1,6-anhydro-N-acetyl-beta-muramate + ATP + H2O = N-acetyl-D-muramate 6-phosphate + ADP + H(+) [RHEA:24952]

Pathway: 1,6-anhydro-N-acetylmuramate degradation (amino-sugar metabolism) in Adhaeretor mobilis.
